Organism: Halopseudomonas oceani. Proteins placed by automatic annotation (unreviewed entries).

Sub-pathway: carbamoyl phosphate from L-arginine
Step 1 of 2: arginine deiminase (EC 3.5.3.6). Genes: arcA (C1949_03310, A0A2P4EZI0)
  L-arginine + H2O = L-citrulline + NH4(+) [RHEA:19597]

Pathway: L-arginine degradation via ADI pathway (amino-acid degradation) in Halopseudomonas oceani.
